Organism: Oryza alta
Source: MapMan bin assignment (PLAZA 5.0)

Biosynthesis (17):
GWHGAZTO010240, GWHGAZTO013465, GWHGAZTO023921, GWHGAZTO030973, GWHGAZTO035449, GWHGAZTO041254, GWHGAZTO052429, GWHGAZTO052431, GWHGAZTO053249, GWHGAZTO065448, GWHGAZTO074034, GWHGAZTO080642, GWHGAZTO081243, GWHGAZTO084364, GWHGAZTO089223, GWHGAZTO093087, GWHGAZTO098821

Modification and degradation (75):
GWHGAZTO002024, GWHGAZTO002216, GWHGAZTO002294, GWHGAZTO002299, GWHGAZTO004005, GWHGAZTO004995, GWHGAZTO005410, GWHGAZTO006273, GWHGAZTO008469, GWHGAZTO010663, GWHGAZTO010808, GWHGAZTO010874, GWHGAZTO013150, GWHGAZTO013151, GWHGAZTO015477, GWHGAZTO017771, GWHGAZTO020167, GWHGAZTO021133, GWHGAZTO023590, GWHGAZTO023680, GWHGAZTO029698, GWHGAZTO029901, GWHGAZTO030815, GWHGAZTO031740, GWHGAZTO034389,
GWHGAZTO035786, GWHGAZTO037310, GWHGAZTO040291, GWHGAZTO040449, GWHGAZTO044966, GWHGAZTO044967, GWHGAZTO045382, GWHGAZTO045718, GWHGAZTO047166, GWHGAZTO047194, GWHGAZTO048773, GWHGAZTO048774, GWHGAZTO051509, GWHGAZTO052838, GWHGAZTO054070, GWHGAZTO054250, GWHGAZTO054654, GWHGAZTO054739, GWHGAZTO054742, GWHGAZTO055275, GWHGAZTO056342, GWHGAZTO057315, GWHGAZTO057772, GWHGAZTO058568, GWHGAZTO058616,
GWHGAZTO060811, GWHGAZTO065136, GWHGAZTO067343, GWHGAZTO071814, GWHGAZTO072749, GWHGAZTO073864, GWHGAZTO074585, GWHGAZTO079011, GWHGAZTO079376, GWHGAZTO079596, GWHGAZTO080478, GWHGAZTO081187, GWHGAZTO081324, GWHGAZTO083294, GWHGAZTO084716, GWHGAZTO086167, GWHGAZTO092490, GWHGAZTO092869, GWHGAZTO092870, GWHGAZTO093039, GWHGAZTO093167, GWHGAZTO093902, GWHGAZTO095357, GWHGAZTO097934, GWHGAZTO098985

MapMan bin: Cell wall organisation > pectin > homogalacturonan
Identifier: 21.3.1
Parent bin: Cell wall organisation > pectin
Child terms with annotated genes: Cell wall organisation > pectin > homogalacturonan > biosynthesis (17); Cell wall organisation > pectin > homogalacturonan > modification and degradation (75)
